Polypeptide chain elongation in Crocosphaera watsonii WH 8501

Class: Protein biosynthesis. Proteins placed by automatic annotation (unreviewed entries).

Other members. Genes: efp (CwatDRAFT_4728, Q4C625)
